Monobactam biosynthesis - Bacteroides xylanisolvens
KEGG pathway bxy00261
Organism: Bacteroides xylanisolvens (Prokaryotes > Bacteria > Bacteroidota > Bacteroides)
The steps and any description are KEGG's general ones. This genome's genes are matched to them by orthology.
Class: Metabolism > Biosynthesis of other secondary metabolites

Monobactams are beta-lactam antibiotics containing a monocyclic beta-lactam nucleus, which is structurally different from penicillin and cephalosporin core structures with another fused ring. This diagram shows biosynthesis of nocardicin A, a naturally occurring monobactam, via the pentapeptide formed by condensation of L-4-hydroxyphenylglycine (L-pHPG), L-arginine and L-serine. Other naturally occurring monobactams are also shown but the biosynthetic pathway is not yet fully characterized. Sulfazecin and other 3-aminomonobactamic acid derivatives are derived from serine or threonine, and tabtoxinine-beta-lactam is a phytotoxin. Aztreonam, a synthetic monobactam originally isolated as SQ 26,180 from Chromobacterium violaceum, is the first clinically used monobactam.

Reactions
* L-Aspartate => 4-Phospho-L-aspartate. ATP + L-Aspartate <=> ADP + 4-Phospho-L-aspartate (R00480, EC 2.7.2.4). Catalysed by aspartate kinase: BXY_17410, BXY_43490; bifunctional aspartokinase / homoserine dehydrogenase 1: BXY_09910.
* Sulfate => Adenylyl sulfate. ATP + Sulfate <=> Diphosphate + Adenylyl sulfate (R00529, EC 2.7.7.4). Catalysed by sulfate adenylyltransferase subunit 1: BXY_16310; sulfate adenylyltransferase subunit 2: BXY_16300.
* Pyruvate + L-Aspartate 4-semialdehyde => (2S,4S)-4-Hydroxy-2,3,4,5-tetrahydrodipicolinate. L-Aspartate 4-semialdehyde + Pyruvate <=> (2S,4S)-4-Hydroxy-2,3,4,5-tetrahydrodipicolinate + H2O (R10147, EC 4.3.3.7). Catalysed by 4-hydroxy-tetrahydrodipicolinate synthase: BXY_04730.
* (2S,4S)-4-Hydroxy-2,3,4,5-tetrahydrodipicolinate => 2,3,4,5-Tetrahydrodipicolinate. 2,3,4,5-Tetrahydrodipicolinate + NAD+ + H2O <=> (2S,4S)-4-Hydroxy-2,3,4,5-tetrahydrodipicolinate + NADH + H+ (R04198, EC 1.17.1.8). Catalysed by 4-hydroxy-tetrahydrodipicolinate reductase: BXY_25810.
* (2S,4S)-4-Hydroxy-2,3,4,5-tetrahydrodipicolinate => 2,3,4,5-Tetrahydrodipicolinate. 2,3,4,5-Tetrahydrodipicolinate + NADP+ + H2O <=> (2S,4S)-4-Hydroxy-2,3,4,5-tetrahydrodipicolinate + NADPH + H+ (R04199, EC 1.17.1.8). Catalysed by 4-hydroxy-tetrahydrodipicolinate reductase: BXY_25810.

Other genes on the map
* BXY_29550: aspartate semialdehyde dehydrogenase [K00133; EC 1.2.1.11]
